Pathway: Longevity regulating pathway - multiple species - Vanessa cardui (painted lady)
KEGG pathway vcd04213
Organism: Vanessa cardui (painted lady) (Eukaryotes > Animals > Insects > Lepidoptera)
The steps and any description are KEGG's general ones. This genome's genes are matched to them by orthology.
Class: Organismal Systems > Aging

Aging is a complex process of accumulation of molecular, cellular, and organ damage, leading to loss of function and increased vulnerability to disease and death. Despite the complexity of aging, recent work has shown that dietary restriction (DR) and genetic down-regulation of nutrient-sensing pathways, namely IIS (insulin/insulin-like growth factor signalling) and TOR (target-of- rapamycin) can substantially increase healthy life span of laboratory model organisms. These nutrient signaling pathways are conserved in various organisms. In worms, flies, and mammals, DR reduces signalling through IIS/TOR pathways, deactivating the PI3K/Akt/TOR intracellular signalling cascade and consequently activating the antiaging FOXO family transcription factor(s). In yeast, the effects of DR on life- span extension are associated with reduced activities of the TOR/Sch9 and Ras/PKA pathways and require the serine-threonine kinase Rim15 and transcription factors Gis1 and Msn2/4. These transcription factors (FOXO, DAF-16, Gis1, and Msn2/4) transactivate genes involved in resistance to oxidative stress, energy metabolism, DNA damage repair, glucose metabolism, autophagy and protection of proteins by chaperones.

Interactions and regulation (reference wiring, genes placed by orthology)
Key: -> activation, -| inhibition, => induced expression, =| repressed expression, --- binding, -+- dissociation, ..> indirect effect, -/- lost interaction, ... state change.
LOC124544505/124534071 [INS]/124534076 [INS] -> InR/124535856 [INSR]
Ras85D -> Pi3K92E/Pi3K21B
Pi3K92E/Pi3K21B -> Phosphatidylinositol-3,4,5-trisphosphate
Phosphatidylinositol-3,4,5-trisphosphate -> Akt
Akt -> Ac3 group (Ac3, Ac13E, LOC124533457, LOC124536066, LOC124542941, 124542556 [ADCY8])
Akt -| foxo (phosphorylation)
Akt -> mTor/TOR1/raptor (phosphorylation)
Akt -> AMPKalpha group (AMPKalpha, alc, Snf4agamma, LOC124531040) (indirect effect)
Ac3 group -> 3',5'-Cyclic AMP
3',5'-Cyclic AMP -> Pka-C1 group (Pka-C1, LOC124544491, LOC124544492, LOC124544493, LOC124531421)
Pka-C1 group -| foxo (phosphorylation)
foxo => Sod2; Cat group (Cat, LOC124543665, 124543880 [katE], LOC124543961, LOC124530425); Atg5
AMPKalpha group -| mTor/TOR1/raptor
mTor/TOR1/raptor -> S6k (phosphorylation)
foxo => Sod2 group (Sod2, Sod1, Time, 124533360 [SOD1], 124533999 [SOD1]); Hsc70-4 group (Hsc70-4, Hsp23.7, LOC124542362, 124532918 [HSPA1_6_8], LOC124535242, LOC124540462, 124540465 [HSPA1_6_8], 124540467 [HSPA1_6_8], 124540473 [HSPA1_6_8], 124540509 [HSPA1_6_8], LOC124537466, LOC124530615, 124531417 [CRYAB], LOC124534052, LOC124534104, 124540531 [CRYAB], 124540549 [CRYAB], 124540551 [CRYAB], LOC124540558, LOC124540569, 124540572 [CRYAB], 124540577 [CRYAB], LOC124530994)
mTor/TOR1/raptor -| Thor
Thor => Sod2 group; Hsc70-4 group
InR/124535856 [INSR] -> Pi3K92E
Pi3K92E -> Phosphatidylinositol-3,4,5-trisphosphate
S6k -| fkh
fkh => Sod2; Cat group
Ras85D -> 124532600 [adenylate cyclase]
124532600 [adenylate cyclase] -> 3',5'-Cyclic AMP

Genes
LOC124544505 (124544505): bombyxin A-3 homolog [K04526]
124534071: bombyxin A-1 homolog [K04526]
124534076: bombyxin A-3 homolog [K04526]
InR (124543882): insulin receptor-like [K04527; EC 2.7.10.1]
124535856: putative molluscan insulin-related peptide(s) receptor [K04527; EC 2.7.10.1]
Ras85D (124534563): GTPase HRas [K07827]
Pi3K92E (124533635): phosphatidylinositol 4,5-bisphosphate 3-kinase catalytic subunit delta isoform [K00922; EC 2.7.1.153]
Pi3K21B (124531686): phosphatidylinositol 3-kinase regulatory subunit gamma [K02649]
Akt (124535539): RAC serine/threonine-protein kinase isoform X1 [K04456; EC 2.7.11.1]
LOC124533457 (124533457): Ca(2+)/calmodulin-responsive adenylate cyclase isoform X1 [K08041; EC 4.6.1.1]
LOC124536066 (124536066): adenylate cyclase type 2-like isoform X1 [K08042; EC 4.6.1.1]
Ac3 (124531281): adenylate cyclase type 3 [K08043; EC 4.6.1.1]
LOC124542941 (124542941): adenylate cyclase type 6 isoform X1 [K08045; EC 4.6.1.1]
124542556: adenylyl cyclase 78C [K08048; EC 4.6.1.1]
Ac13E (124544454): adenylate cyclase type 9 [K08049; EC 4.6.1.1]
Pka-C1 (124543569): cAMP-dependent protein kinase catalytic subunit 1 [K04345; EC 2.7.11.11]
LOC124544491 (124544491): cAMP-dependent protein kinase catalytic subunit alpha-like [K04345; EC 2.7.11.11]
LOC124544492 (124544492): cAMP-dependent protein kinase catalytic subunit alpha-like [K04345; EC 2.7.11.11]
LOC124544493 (124544493): cAMP-dependent protein kinase catalytic subunit alpha-like [K04345; EC 2.7.11.11]
LOC124531421 (124531421): cAMP-dependent protein kinase catalytic subunit 1-like [K04345; EC 2.7.11.11]
foxo (124532557): forkhead box protein O isoform X1 [K09408]
Sod2 (124536967): superoxide dismutase [Mn], mitochondrial [K04564; EC 1.15.1.1]
Cat (124542946): catalase [K03781; EC 1.11.1.6]
LOC124543665 (124543665): catalase-like [K03781; EC 1.11.1.6]
124543880: catalase-like [K03781; EC 1.11.1.6]
LOC124543961 (124543961): catalase-like [K03781; EC 1.11.1.6]
LOC124530425 (124530425): catalase-like [K03781; EC 1.11.1.6]
Atg5 (124537180): autophagy protein 5 [K08339]
AMPKalpha (124532704): 5'-AMP-activated protein kinase catalytic subunit alpha-2 isoform X1 [K07198; EC 2.7.11.31]
alc (124531837): 5'-AMP-activated protein kinase subunit beta-1 [K07199]
Snf4agamma (124543216): uncharacterized protein LOC124543216 [K07200]
LOC124531040 (124531040): 5'-AMP-activated protein kinase subunit gamma-2-like [K07200]
mTor (124536637): serine/threonine-protein kinase mTOR [K07203; EC 2.7.11.1]
TOR1 (124537104): serine/threonine-protein kinase Tor-like [K07203; EC 2.7.11.1]
raptor (124529600): regulatory-associated protein of mTOR isoform X1 [K07204]
S6k (124533465): ribosomal protein S6 kinase beta-2 [K04688; EC 2.7.11.1]
Sod1 (124543572): superoxide dismutase [Cu-Zn] [K04565; EC 1.15.1.1]
124533360: superoxide dismutase [Cu-Zn]-like [K04565; EC 1.15.1.1]
Time (124533364): superoxide dismutase [Cu-Zn] 4AP-like [K04565; EC 1.15.1.1]
124533999: superoxide dismutase [Cu-Zn], chloroplastic-like [K04565; EC 1.15.1.1]
Thor (124536721): eukaryotic translation initiation factor 4E-binding protein [K18644]
LOC124542362 (124542362): heat shock protein 68-like [K03283]
Hsc70-4 (124532508): heat shock 70 kDa protein cognate 4 [K03283]
124532918: heat shock protein 68-like [K03283]
LOC124535242 (124535242): heat shock protein 68-like [K03283]
LOC124540462 (124540462): heat shock protein 68-like [K03283]
124540465: major heat shock 70 kDa protein Ba-like [K03283]
124540467: major heat shock 70 kDa protein Ba-like [K03283]
124540473: major heat shock 70 kDa protein Ba-like [K03283]
124540509: heat shock protein 68-like [K03283]
LOC124537466 (124537466): protein lethal(2)essential for life-like [K09542]
LOC124530615 (124530615): uncharacterized protein LOC124530615 [K09542]
124531417: protein lethal(2)essential for life-like [K09542]
LOC124534052 (124534052): alpha-crystallin A chain-like [K09542]
LOC124534104 (124534104): protein lethal(2)essential for life-like [K09542]
124540531: protein lethal(2)essential for life-like [K09542]
124540549: protein lethal(2)essential for life-like [K09542]
124540551: protein lethal(2)essential for life-like [K09542]
LOC124540558 (124540558): protein lethal(2)essential for life-like [K09542]
LOC124540569 (124540569): protein lethal(2)essential for life-like [K09542]
Hsp23.7 (124540571): protein lethal(2)essential for life-like [K09542]
124540572: protein lethal(2)essential for life-like [K09542]
124540577: protein lethal(2)essential for life-like [K09542]
LOC124530994 (124530994): heat shock protein Hsp-12.2-like [K09542]
HDAC1 (124536103): histone deacetylase HDAC1 [K06067; EC 3.5.1.98]
fkh (124538475): silk gland factor 1 [K08035]
124532600: adenylate cyclase type 2-like isoform X1 [K01768; EC 4.6.1.1]
124544284: caseinolytic peptidase B protein homolog [K03695]
